L-methionine biosynthesis via de novo pathway in Afipia massiliensis

Class: Amino-acid biosynthesis. Proteins placed by automatic annotation (unreviewed entries).

Sub-pathway: L-homocysteine from O-succinyl-L-homoserine
Step 1 of 1. Genes: metZ (YH63_005860, A0A4U6BPM8)
  O-succinyl-L-homoserine + hydrogen sulfide = L-homocysteine + succinate [RHEA:27826]

Sub-pathway: L-homoserine from L-aspartate
Step 1 of 3: aspartate kinase (EC 2.7.2.4). Genes: YH63_008755 (A0A4U6BPS6)
  L-aspartate + ATP = 4-phospho-L-aspartate + ADP [RHEA:23776]
Step 2 of 3: aspartate-semialdehyde dehydrogenase (EC 1.2.1.11). Genes: asd (YH63_006805, A0A4V6BFZ3)
  L-aspartate 4-semialdehyde + phosphate + NADP(+) = 4-phospho-L-aspartate + NADPH + H(+) [RHEA:24284]

Sub-pathway: L-methionine from L-homocysteine (MetE route)
Step 1 of 1: 5-methyltetrahydropteroyltriglutamate--homocysteine S-methyltransferase (EC 2.1.1.14). Genes: metE (YH63_000545, A0A4U6BIS4)
  5-methyltetrahydropteroyltri-L-glutamate + L-homocysteine = tetrahydropteroyltri-L-glutamate + L-methionine [RHEA:21196]

Sub-pathway: L-methionine from L-homocysteine (MetH route)
Step 1 of 1: methionine synthase (EC 2.1.1.13). Genes: metH (YH63_004500, A0A4U6BLM2)
  (6S)-5-methyl-5,6,7,8-tetrahydrofolate + L-homocysteine = (6S)-5,6,7,8-tetrahydrofolate + L-methionine [RHEA:11172]

Sub-pathway: O-acetyl-L-homoserine from L-homoserine
Step 1 of 1: homoserine O-acetyltransferase (EC 2.3.1.31). Genes: metXA (YH63_003740, A0A4U6BK79)
  L-homoserine + acetyl-CoA = O-acetyl-L-homoserine + CoA [RHEA:13701]

Not placed at a step:
Other members. Genes: YH63_018025 (A0A4U6BRG5)
